A KEGG organism pathway
Organism: Rhodoferax koreensis (Prokaryotes > Bacteria > Betaproteobacteria > Rhodoferax)
The steps and any description are KEGG's general ones. This genome's genes are matched to them by orthology.

Reaction sequence 1 (genes listed for only part of it)
Step 1: L-Glutamate => 4-Aminobutanoate. Reaction R00261. No gene is listed for this step.
Step 2: 4-Aminobutanoate <=> Succinate semialdehyde. 4-Aminobutanoate + 2-Oxoglutarate <=> Succinate semialdehyde + L-Glutamate (R01648, EC 2.6.1.19). Catalysed by 4-aminobutyrate aminotransferase: RD110_01305; 4-aminobutyrate aminotransferase / (S)-3-amino-2-methylpropionate transaminase / 5-aminovalerate transaminase: RD110_04515. Alternatively: 4-Aminobutanoate + Pyruvate <=> Succinate semialdehyde + L-Alanine (R10178, EC 2.6.1.96). Catalysed by 4-aminobutyrate---pyruvate transaminase: RD110_24415.
Step 3: Succinate semialdehyde => Succinate. Succinate semialdehyde + NAD+ + H2O <=> Succinate + NADH + H+ (R00713, EC 1.2.1.16). Catalysed by succinate-semialdehyde dehydrogenase / glutarate-semialdehyde dehydrogenase: RD110_01280, gabD (RD110_24350). Alternatively: Succinate semialdehyde + NADP+ + H2O <=> Succinate + NADPH + H+ (R00714, EC 1.2.1.16, 1.2.1.79). Catalysed by succinate-semialdehyde dehydrogenase / glutarate-semialdehyde dehydrogenase: RD110_01280, gabD.

Further reactions
L-Glutamate <=> Ammonia + 2-Oxoglutarate. L-Glutamate + NAD+ + H2O <=> 2-Oxoglutarate + Ammonia + NADH + H+ (R00243, EC 1.4.1.3). Catalysed by glutamate dehydrogenase (NAD(P)+): RD110_17220.
L-Glutamate <=> Ammonia + 2-Oxoglutarate. L-Glutamate + NADP+ + H2O <=> 2-Oxoglutarate + Ammonia + NADPH + H+ (R00248, EC 1.4.1.13, 1.4.1.3). Catalysed by glutamate dehydrogenase (NAD(P)+): RD110_17220; glutamate synthase (NADPH) large chain: RD110_20630; glutamate synthase (NADPH) small chain: gltD (RD110_20625).
L-Glutamine + 2-Oxoglutarate => L-Glutamate. 2 L-Glutamate + NADP+ <=> L-Glutamine + 2-Oxoglutarate + NADPH + H+ (R00114, EC 1.4.1.13). Catalysed by glutamate synthase (NADPH) large chain: RD110_20630; glutamate synthase (NADPH) small chain: gltD.
L-Glutamate => L-Glutamine. ATP + L-Glutamate + Ammonia <=> ADP + Orthophosphate + L-Glutamine (R00253, EC 6.3.1.2). Catalysed by glutamine synthetase: RD110_19460.
L-Glutamine => Ammonia + L-Glutamate. L-Glutamine + H2O <=> L-Glutamate + Ammonia (R00256, EC 3.5.1.2, 3.5.1.38, 6.3.5.5). Catalysed by glutaminase: RD110_12885; carbamoyl-phosphate synthase large subunit: carB (RD110_19720); carbamoyl-phosphate synthase small subunit: RD110_19725; glutamin-(asparagin-)ase: RD110_23305.
L-Glutamine => Carbamoyl phosphate. 2 ATP + L-Glutamine + HCO3- + H2O <=> 2 ADP + Orthophosphate + L-Glutamate + Carbamoyl phosphate (R00575, EC 6.3.5.5). Catalysed by carbamoyl-phosphate synthase large subunit: carB; carbamoyl-phosphate synthase small subunit: RD110_19725.
L-Glutamine => D-Glucosamine 6-phosphate. L-Glutamine + D-Fructose 6-phosphate <=> L-Glutamate + D-Glucosamine 6-phosphate (R00768, EC 2.6.1.16). Catalysed by glutamine---fructose-6-phosphate transaminase (isomerizing): RD110_23415.
L-Glutamine => 5-Phosphoribosylamine. 5-Phosphoribosylamine + Diphosphate + L-Glutamate <=> L-Glutamine + 5-Phospho-alpha-D-ribose 1-diphosphate + H2O (R01072, EC 2.4.2.14). Catalysed by amidophosphoribosyltransferase: RD110_09280.
(S)-1-Pyrroline-5-carboxylate <=> L-Glutamate. (S)-1-Pyrroline-5-carboxylate + NAD+ + 2 H2O <=> L-Glutamate + NADH + H+ (R00707, EC 1.2.1.88). Catalysed by RHH-type transcriptional regulator, proline utilization regulon repressor / proline dehydrogenase / delta 1-pyrroline-5-carboxylate dehydrogenase: putA (RD110_16905).
(S)-1-Pyrroline-5-carboxylate <=> L-Glutamate. (S)-1-Pyrroline-5-carboxylate + NADP+ + 2 H2O <=> L-Glutamate + NADPH + H+ (R00708, EC 1.2.1.88). Catalysed by RHH-type transcriptional regulator, proline utilization regulon repressor / proline dehydrogenase / delta 1-pyrroline-5-carboxylate dehydrogenase: putA.
L-Alanine <=> Pyruvate. L-Alanine + 2-Oxoglutarate <=> Pyruvate + L-Glutamate (R00258, EC 2.6.1.2). Catalysed by alanine-synthesizing transaminase: RD110_07255.
L-Aspartate <=> Oxaloacetate. L-Aspartate + 2-Oxoglutarate <=> Oxaloacetate + L-Glutamate (R00355, EC 2.6.1.1). Catalysed by aspartate aminotransferase: RD110_23815, RD110_09710.
L-Aspartate => Oxaloacetate. L-Aspartate + H2O + Oxygen <=> Oxaloacetate + Ammonia + Hydrogen peroxide (R00357, EC 1.4.3.16). Catalysed by L-aspartate oxidase: RD110_18815.
L-Asparagine => L-Aspartate. L-Asparagine + H2O <=> L-Aspartate + Ammonia (R00485, EC 3.5.1.1, 3.5.1.38). Catalysed by L-asparaginase: RD110_16040; glutamin-(asparagin-)ase: RD110_23305; L-asparaginase / beta-aspartyl-peptidase: RD110_17380.
L-Aspartate => Fumarate. L-Aspartate <=> Fumarate + Ammonia (R00490, EC 4.3.1.1). Catalysed by aspartate ammonia-lyase: aspA (RD110_03925).
L-Aspartate <=> D-Aspartate (R00491, EC 5.1.1.13). Catalysed by aspartate racemase: RD110_20375, RD110_24675.
L-Aspartate <=> L-Asparagine. ATP + L-Aspartate + L-Glutamine + H2O <=> AMP + Diphosphate + L-Asparagine + L-Glutamate (R00578, EC 6.3.5.4). Catalysed by asparagine synthase (glutamine-hydrolysing): RD110_21580, RD110_21600.
L-Aspartate => N6-(1,2-Dicarboxyethyl)-AMP. GTP + IMP + L-Aspartate <=> GDP + Orthophosphate + N6-(1,2-Dicarboxyethyl)-AMP (R01135, EC 6.3.4.4). Catalysed by adenylosuccinate synthase: RD110_18195.
N6-(1,2-Dicarboxyethyl)-AMP => Fumarate. N6-(1,2-Dicarboxyethyl)-AMP <=> Fumarate + AMP (R01083, EC 4.3.2.2). Catalysed by adenylosuccinate lyase: RD110_26210.
L-Aspartate => N-Carbamoyl-L-aspartate. Carbamoyl phosphate + L-Aspartate <=> Orthophosphate + N-Carbamoyl-L-aspartate (R01397, EC 2.1.3.2). Catalysed by aspartate carbamoyltransferase catalytic subunit: RD110_11645, RD110_06610.
L-Aspartate => N-(L-Arginino)succinate. ATP + L-Citrulline + L-Aspartate <=> AMP + Diphosphate + N-(L-Arginino)succinate (R01954, EC 6.3.4.5). Catalysed by argininosuccinate synthase: RD110_09255.
N-(L-Arginino)succinate => Fumarate. N-(L-Arginino)succinate <=> Fumarate + L-Arginine (R01086, EC 4.3.2.1). Catalysed by argininosuccinate lyase: RD110_17795.

Compounds on the reference map, across all species
Ammonia; Pyruvate; L-Glutamate; 2-Oxoglutarate; Oxaloacetate; L-Alanine; Succinate; L-Aspartate; L-Glutamine; Fumarate; L-Asparagine; Citrate; Carbamoyl phosphate; Succinate semialdehyde; 4-Aminobutanoate; D-Glucosamine 6-phosphate; D-Aspartate; N-Carbamoyl-L-aspartate; 2-Oxoglutaramate; N-Acetyl-L-aspartate; 2-Oxosuccinamate; 5-Phosphoribosylamine; N-(L-Arginino)succinate; N6-(1,2-Dicarboxyethyl)-AMP; (S)-1-Pyrroline-5-carboxylate; N-Acetylaspartylglutamate; beta-Citryl-L-glutamate; N-Acetylaspartylglutamylglutamate

This pathway is Alanine, aspartate and glutamate metabolism - Rhodoferax koreensis.
KEGG pathway rhy00250
Class: Metabolism > Amino acid metabolism

Related pathways
Glycolysis / Gluconeogenesis; Citrate cycle (TCA cycle); Arginine biosynthesis; Purine metabolism; Pyrimidine metabolism; Glycine, serine and threonine metabolism; Monobactam biosynthesis; Lysine biosynthesis; Arginine and proline metabolism; Histidine metabolism; beta-Alanine metabolism; Cyanoamino acid metabolism; D-Amino acid metabolism; Glutathione metabolism; Amino sugar and nucleotide sugar metabolism; Pyruvate metabolism; Glyoxylate and dicarboxylate metabolism; Butanoate metabolism; C5-Branched dibasic acid metabolism; Nicotinate and nicotinamide metabolism; Pantothenate and CoA biosynthesis; Porphyrin metabolism; Nitrogen metabolism
